A KEGG organism pathway
Organism: Drosophila grimshawi (Eukaryotes > Animals > Insects > Diptera)
Derived from the reference map by orthology, which does not show that the pathway is active here.

Genes
* TfIIA-L (6567787): transcription initiation factor IIA subunit 1 isoform X1 [K03122]
* TfIIA-S (6567676): transcription initiation factor IIA subunit 2 [K03123]
* TfIIB (6566733): transcription initiation factor IIB [K03124]
* 6561401: TATA box-binding protein-like 1 [K03120]
* 6562500: TBP-related factor [K03120]
* Trf2 (6564977): TNF receptor-associated factor family protein DDB_G0272098 [K03120]
* Tbp (6568771): TATA-box-binding protein [K03120]
* Taf1 (6563196): transcription initiation factor TFIID subunit 1 isoform X1 [K03125; EC 2.3.1.48, 2.7.11.1]
* Taf2 (6557039): transcription initiation factor TFIID subunit 2 [K03128]
* 6562592: transcription initiation factor TFIID subunit 2 [K03128]
* Taf7 (6559279): transcription initiation factor TFIID subunit 7 [K03132]
* 6558853: proline-, glutamic acid- and leucine-rich protein 1 isoform X1 [K14649]
* Taf8 (6569368): transcription initiation factor TFIID subunit 8 [K14649]
* Taf3 (6570252): uncharacterized protein LOC6570252 isoform X1 [K14650]
* Taf10 (6562371): transcription initiation factor TFIID subunit 10 [K03134]
* Taf10b (6567159): transcription initiation factor TFIID subunit 10b [K03134]
* 6557942: transcription initiation factor TFIID subunit 5 [K03130]
* Taf5 (6559069): transcription initiation factor TFIID subunit 5 [K03130]
* wda (6562988): transcription initiation factor TFIID subunit 5 [K03130]
* Taf4 (6558885): transcription initiation factor TFIID subunit 4 isoform X2 [K03129]
* Taf12 (6563558): transcription initiation factor TFIID subunit 12 isoform X2 [K03126]
* Taf6 (6558134): transcription initiation factor TFIID subunit 6 isoform X2 [K03131]
* Taf9 (6563966): transcription initiation factor TFIID subunit 9 [K03133]
* Taf11 (6570102): transcription initiation factor TFIID subunit 11 [K03135]
* Taf13 (6566532): transcription initiation factor TFIID subunit 13 [K03127]
* TfIIEalpha (6556560): general transcription factor IIE subunit 1 [K03136]
* TfIIEbeta (6558700): general transcription factor IIE subunit 2 [K03137]
* TfIIFalpha (6564111): general transcription factor IIF subunit 1 [K03138]
* TfIIFbeta (6568310): general transcription factor IIF subunit 2 [K03139; EC 5.6.2.-]
* Tfb1 (6560780): general transcription factor IIH subunit 1 [K03141]
* Ssl1 (6557406): general transcription factor IIH subunit 2 [K03142]
* Tfb4 (6562877): general transcription factor IIH subunit 3 [K03143]
* mrn (6557512): general transcription factor IIH subunit 4 [K03144]
* hay (6557969): general transcription and DNA repair factor IIH helicase subunit XPB [K10843; EC 5.6.2.4]
* Xpd (6560968): general transcription and DNA repair factor IIH helicase subunit XPD [K10844; EC 5.6.2.3]
* Tfb5 (116805248): general transcription factor IIH subunit 5 [K10845]
* Cdk7 (6566064): cyclin-dependent kinase 7 [K02202; EC 2.7.11.22, 2.7.11.23]
* Mat1 (6559288): CDK-activating kinase assembly factor MAT1 [K10842]
* CycH (6557253): cyclin-H [K06634]

This pathway is Basal transcription factors - Drosophila grimshawi.
KEGG pathway dgr03022
Class: Genetic Information Processing > Transcription

Related pathways
* RNA polymerase; Nucleotide excision repair
